Protein homeostasis > ubiquitin-proteasome system > N-degron pathways > Pro/N-degron pathway > GID ubiquitination complex > component GID8
Salvia bowleyana, MapMan bin assignment (PLAZA 5.0)

Identifier: 19.2.1.3.1.8
Parent bin: Protein homeostasis > ubiquitin-proteasome system > N-degron pathways > Pro/N-degron pathway > GID ubiquitination complex

Genes assigned to this bin (3):
- SalBow7G0249
- SalBow8G2983
- SalBow8G4154
